TRNA-queuosine biosynthesis in Parafilimonas terrae

Class: tRNA modification. Proteins placed by automatic annotation (unreviewed entries).

Member: tRNA-guanosine(34) preQ1 transglycosylase (EC 2.4.2.29). Genes: tgt (SAMN05444277_106252, A0A1I5WKW1)
  7-aminomethyl-7-carbaguanine + guanosine(34) in tRNA = 7-aminomethyl-7-carbaguanosine(34) in tRNA + guanine [RHEA:24104]
Member: S-adenosylmethionine:tRNA ribosyltransferase-isomerase (EC 2.4.99.17). Genes: queA (SAMN05444277_101621, A0A1I5S724), queA (SAMN05444277_11825, A0A1I5Z9V2)
  7-aminomethyl-7-carbaguanosine(34) in tRNA + S-adenosyl-L-methionine = epoxyqueuosine(34) in tRNA + adenine + L-methionine + 2 H(+) [RHEA:32155]
Member: epoxyqueuosine reductase (EC 1.17.99.6). Genes: queG (SAMN05444277_106259, A0A1I5WKT4)
  epoxyqueuosine(34) in tRNA + AH2 = queuosine(34) in tRNA + A + H2O [RHEA:32159]
